IMP biosynthesis via de novo pathway in Neisseria meningitidis

Class: Purine metabolism. Proteins placed by automatic annotation (unreviewed entries).

Sub-pathway: 5-amino-1-(5-phospho-D-ribosyl)imidazole-4-carboxylate from 5-amino-1-(5-phospho-D-ribosyl)imidazole (N5-CAIR route)
Step 1 of 2: 5-(carboxyamino)imidazole ribonucleotide synthase (EC 6.3.4.18). Genes: purK (DE8555_0992, Q9XAY6), purK (NMA510612_1382, Q9XAY8)
  5-amino-1-(5-phospho-beta-D-ribosyl)imidazole + hydrogencarbonate + ATP = 5-carboxyamino-1-(5-phospho-D-ribosyl)imidazole + ADP + phosphate + 2 H(+) [RHEA:19317]
